Pathway: ABC transporters - Arthrobacter sulfonylureivorans
KEGG pathway asuf02010
Organism: Arthrobacter sulfonylureivorans (Prokaryotes > Bacteria > Actinomycetota > Arthrobacter)
The steps and any description are KEGG's general ones. This genome's genes are matched to them by orthology.
Class: Environmental Information Processing > Membrane transport

The ATP-binding cassette (ABC) transporters form one of the largest known protein families, and are widespread in bacteria, archaea, and eukaryotes. They couple ATP hydrolysis to active transport of a wide variety of substrates such as ions, sugars, lipids, sterols, peptides, proteins, and drugs. The structure of a prokaryotic ABC transporter usually consists of three components; typically two integral membrane proteins each having six transmembrane segments, two peripheral proteins that bind and hydrolyze ATP, and a periplasmic (or lipoprotein) substrate-binding protein. Many of the genes for the three components form operons as in fact observed in many bacterial and archaeal genomes. On the other hand, in a typical eukaryotic ABC transporter, the membrane spanning protein and the ATP-binding protein are fused, forming a multi-domain protein with the membrane-spanning domain (MSD) and the nucleotide-binding domain (NBD).

[Interactions and regulation (reference wiring, genes placed by orthology)]
* Orthophosphate is linked to the complex of pstB + pstA + pstC + pstS (relation type not given).
* Orthophosphoric monoester is linked to the complex of phnC + phnE + MNQ99_18310 [phnD] (relation type not given).
* Teichoic acid is linked to the complex of MNQ99_08410 [tagH]/MNQ99_08990 [tagH] + MNQ99_08405 [tagG]/MNQ99_08985 [tagG] (relation type not given).
* Alkanesulfonate is linked to the complex of MNQ99_18085 [ssuB] + MNQ99_18095 [ssuC] + MNQ99_18090 [ssuA] (relation type not given).
* Lipo-oligosaccharide is linked to the complex of MNQ99_14130 [nodI] + MNQ99_14120 [nodJ]/MNQ99_14125 [nodJ] (relation type not given).
* Hemine is linked to the complex of MNQ99_01140 [hrtA]/MNQ99_08170 [hrtA] + MNQ99_01145 [hrtB] (relation type not given).
* Spermidine/Putrescine is linked to the complex of MNQ99_03675 [potA] + MNQ99_03680 [potB] + MNQ99_03685 [potC] + MNQ99_03670 [potD] (relation type not given).
* Fe3+ is linked to the complex of MNQ99_10780 [afuC]/MNQ99_15020 [afuC]/MNQ99_17320 [afuC] + MNQ99_07160 [afuB] group (MNQ99_07160 [afuB], MNQ99_10785 [afuB], MNQ99_15025 [afuB], MNQ99_17325 [afuB]) + MNQ99_07170 [afuA] group (MNQ99_07170 [afuA], MNQ99_10790 [afuA], MNQ99_15015 [afuA], MNQ99_17335 [afuA]) (relation type not given).
* Molybdate is linked to the complex of MNQ99_12590 [modC] + MNQ99_12595 [modB] + modA (relation type not given).
* L-Cystine is linked to the complex of MNQ99_03230 [tcyC] + MNQ99_03235 [tcyB] + MNQ99_03240 [tcyA] (relation type not given).
* L-Glutamate is linked to the complex of MNQ99_06465 [gluA] + MNQ99_06450 [gluD] + MNQ99_06455 [gluC] + MNQ99_06460 [gluB] (relation type not given).
* L-Arginine/L-Lysine/L-Histidine is linked to the complex of MNQ99_08220 [artQ] + MNQ99_08210 [artR] (relation type not given).
* Maltose/Maltodextrin is linked to ugpC/MNQ99_07165 [msmX] (relation type not given).
* Betaine/Choline/L-Proline is linked to the complex of MNQ99_09355 [proV] + MNQ99_09365 [proX] (relation type not given).
* Betaine/Choline/L-Proline is linked to the complex of MNQ99_05990 [opuA] + MNQ99_05995 [opuBD]/MNQ99_06000 [opuBD] + MNQ99_06005 [opuC] (relation type not given).
* Galactose oligosaccharide/Cyclomaltodextrin/Maltodextrin is linked to ugpC/MNQ99_07165 [msmX] (relation type not given).
* L-Valine/L-Leucine/L-Isoleucine is linked to the complex of MNQ99_01465 [livF] group (MNQ99_01465 [livF], MNQ99_02930 [livF], MNQ99_07260 [livF], MNQ99_13960 [livF], MNQ99_18670 [livF]) + MNQ99_18675 [livG] group (MNQ99_18675 [livG], MNQ99_02935 [livG], MNQ99_07255 [livG], MNQ99_13955 [livG]) + MNQ99_02920 [livM] group (MNQ99_02920 [livM], MNQ99_07270 [livM], MNQ99_13950 [livM], MNQ99_18675 [livG]) + MNQ99_02925 [livH] group (MNQ99_02925 [livH], MNQ99_07265 [livH], MNQ99_13945 [livH], MNQ99_18680 [livH]) + MNQ99_01455 [livK] group (MNQ99_01455 [livK], MNQ99_02940 [livK], MNQ99_07250 [livK], MNQ99_13975 [livK], MNQ99_18685 [livK]) (relation type not given).
* Melibiose/Raffinose/Isomaltotriose is linked to ugpC/MNQ99_07165 [msmX] (relation type not given).
* Mannitol/D-Sorbitol is linked to ugpC/MNQ99_07165 [msmX] (relation type not given).
* D-Methionine is linked to the complex of MNQ99_06650 [metN] + MNQ99_06645 [metI] + MNQ99_06640 [metQ] (relation type not given).
* Sucrose/Maltose/alpha,alpha-Trehalose is linked to the complex of MNQ99_00175 [aglE] + ugpC/MNQ99_07165 [msmX] + MNQ99_00165 [aglG] + MNQ99_00170 [aglF] (relation type not given).
* Oligopeptide is linked to MNQ99_08050 [oppF] (relation type not given).
* alpha,alpha-Trehalose/Maltose is linked to the complex of MNQ99_03800 [thuG] + MNQ99_03805 [thuF] + MNQ99_03810 [thuE] (relation type not given).
* Glutathione is linked to the complex of MNQ99_06350 [gsiD] + MNQ99_06345 [gsiC] + MNQ99_06340 [gsiB] (relation type not given).
* Cellobiose is linked to ugpC/MNQ99_07165 [msmX] (relation type not given).
* alpha-1,5-L-Arabinobiose/alpha-1,5-L-Arabinotriose/alpha-1,5-L-Arabinotetraose is linked to ugpC/MNQ99_07165 [msmX] (relation type not given).
* Chitobiose is linked to ugpC/MNQ99_07165 [msmX] (relation type not given).
* Manganese is linked to the complex of MNQ99_07420 [mntA] + MNQ99_07415 [mntB] + MNQ99_07425 [mntC] (relation type not given).
* Coelichelin/Fe-enterobactin is linked to the complex of MNQ99_03545 [fagD] + MNQ99_03630 [fepD] + MNQ99_03640 [fepC] + MNQ99_03635 [fepG] (relation type not given).
* D-Glucose/D-Mannose is linked to the complex of ugpC/MNQ99_07165 [msmX] + MNQ99_14275 [gtsC] + MNQ99_14270 [gtsB] + MNQ99_14265 [gtsA] (relation type not given).
* Adenosine/Inosine/Uridine is linked to the complex of MNQ99_14060 [bmpA] + MNQ99_14045 [nupC] + MNQ99_14055 [nupA] + MNQ99_14050 [nupB] (relation type not given).
* D-Xylose is linked to the complex of MNQ99_11650 [xylG] + MNQ99_11655 [xylH] + MNQ99_11645 [xylF] (relation type not given).
* AI-2/D-Ribose/D-Xylose is linked to the complex of MNQ99_00100 [rbsA]/MNQ99_17675 [rbsA] + MNQ99_00105 [rbsC] group (MNQ99_00105 [rbsC], MNQ99_00110 [rbsC], MNQ99_17680 [rbsC], MNQ99_17685 [rbsC]) + MNQ99_00115 [rbsB]/MNQ99_17670 [rbsB] (relation type not given).
* Biotin is linked to the complex of MNQ99_18900 [bioN] + MNQ99_18895 [bioM] + MNQ99_02565 [bioY]/MNQ99_17220 [bioY]/MNQ99_18905 [bioY] (relation type not given).
* Biotin is linked to the complex of MNQ99_01290 [ecfT]/MNQ99_03885 [ecfT] + MNQ99_02565 [bioY]/MNQ99_17220 [bioY]/MNQ99_18905 [bioY] (relation type not given).
* Inositol 1-phosphate is linked to MNQ99_02020 [inoK] (relation type not given).

[Genes]
* MNQ99_18090: aliphatic sulfonate ABC transporter substrate-binding protein [K15553]
* MNQ99_18095: ABC transporter permease [K15554]
* MNQ99_18085: ABC transporter ATP-binding protein [K15555; EC 7.6.2.14]
* modA (MNQ99_12600): molybdate ABC transporter substrate-binding protein [K02020]
* MNQ99_12595: ABC transporter permease [K02018]
* MNQ99_12590: ATP-binding cassette domain-containing protein [K02017; EC 7.3.2.5]
* MNQ99_07170: extracellular solute-binding protein [K02012]
* MNQ99_10790: iron ABC transporter substrate-binding protein [K02012]
* MNQ99_15015: extracellular solute-binding protein [K02012]
* MNQ99_17335: extracellular solute-binding protein [K02012]
* MNQ99_07160: ABC transporter permease subunit [K02011]
* MNQ99_10785: iron ABC transporter permease [K02011]
* MNQ99_15025: iron ABC transporter permease [K02011]
* MNQ99_17325: iron ABC transporter permease [K02011]
* MNQ99_10780: ABC transporter ATP-binding protein [K02010; EC 7.2.2.7]
* MNQ99_15020: ABC transporter ATP-binding protein [K02010; EC 7.2.2.7]
* MNQ99_17320: ABC transporter ATP-binding protein [K02010; EC 7.2.2.7]
* MNQ99_03670: spermidine/putrescine ABC transporter substrate-binding protein [K11069]
* MNQ99_03685: ABC transporter permease [K11070]
* MNQ99_03680: ABC transporter permease [K11071]
* MNQ99_03675: ABC transporter ATP-binding protein [K11072; EC 7.6.2.11]
* MNQ99_09365: glycine betaine ABC transporter substrate-binding protein [K02002]
* MNQ99_09355: glycine betaine/L-proline ABC transporter ATP-binding protein [K02000; EC 7.6.2.9]
* MNQ99_06005: ABC transporter substrate-binding protein [K05845]
* MNQ99_05995: ABC transporter permease [K05846]
* MNQ99_06000: ABC transporter permease [K05846]
* MNQ99_05990: ATP-binding cassette domain-containing protein [K05847; EC 7.6.2.9]
* ugpC (MNQ99_03795): sn-glycerol-3-phosphate ABC transporter ATP-binding protein UgpC [K10112; EC 7.5.2.-]
* MNQ99_07165: ABC transporter ATP-binding protein [K10112; EC 7.5.2.-]
* ugpC (MNQ99_15930): sn-glycerol-3-phosphate ABC transporter ATP-binding protein UgpC [K10112; EC 7.5.2.-]
* MNQ99_00175: ABC transporter substrate-binding protein [K10232]
* MNQ99_00170: sugar ABC transporter permease [K10233]
* MNQ99_00165: carbohydrate ABC transporter permease [K10234]
* MNQ99_03810: extracellular solute-binding protein [K10236]
* MNQ99_03805: sugar ABC transporter permease [K10237]
* MNQ99_03800: carbohydrate ABC transporter permease [K10238]
* MNQ99_14060: BMP family ABC transporter substrate-binding protein [K07335]
* MNQ99_14050: ABC transporter permease [K23535]
* MNQ99_14045: ABC transporter permease [K23536]
* MNQ99_14055: ABC transporter ATP-binding protein [K23537]
* MNQ99_14265: ABC transporter substrate-binding protein [K17315]
* MNQ99_14270: sugar ABC transporter permease [K17316]
* MNQ99_14275: carbohydrate ABC transporter permease [K17317]
* MNQ99_00115: substrate-binding domain-containing protein [K10439]
* MNQ99_17670: substrate-binding domain-containing protein [K10439]
* MNQ99_00105: ABC transporter permease [K10440]
* MNQ99_00110: ABC transporter permease [K10440]
* MNQ99_17680: ABC transporter permease [K10440]
* MNQ99_17685: ABC transporter permease [K10440]
* MNQ99_00100: sugar ABC transporter ATP-binding protein [K10441; EC 7.5.2.7]
* MNQ99_17675: sugar ABC transporter ATP-binding protein [K10441; EC 7.5.2.7]
* MNQ99_11645: sugar ABC transporter substrate-binding protein [K10543]
* MNQ99_11655: sugar ABC transporter permease [K10544]
* MNQ99_11650: ATP-binding cassette domain-containing protein [K10545; EC 7.5.2.10]
* MNQ99_02020: ABC transporter ATP-binding protein [K17240]
* pstS (MNQ99_00450): phosphate ABC transporter substrate-binding protein PstS [K02040]
* pstS (MNQ99_00775): phosphate ABC transporter substrate-binding protein PstS [K02040]
* pstC (MNQ99_00445): phosphate ABC transporter permease subunit PstC [K02037]
* pstA (MNQ99_00440): phosphate ABC transporter permease PstA [K02038]
* pstB (MNQ99_00435): phosphate ABC transporter ATP-binding protein PstB [K02036; EC 7.3.2.1]
* MNQ99_18310: PhnD/SsuA/transferrin family substrate-binding protein [K02044]
* phnE (MNQ99_18300): phosphonate ABC transporter, permease protein PhnE [K02042]
* phnC (MNQ99_18305): phosphonate ABC transporter ATP-binding protein [K02041; EC 7.3.2.2]
* MNQ99_06460: glutamate ABC transporter substrate-binding protein [K10005]
* MNQ99_06455: ABC transporter permease subunit [K10006]
* MNQ99_06450: amino acid ABC transporter permease [K10007]
* MNQ99_06465: amino acid ABC transporter ATP-binding protein [K10008; EC 7.4.2.1]
* MNQ99_03240: amino acid ABC transporter substrate-binding protein [K02424]
* MNQ99_03235: amino acid ABC transporter permease [K10009]
* MNQ99_03230: amino acid ABC transporter ATP-binding protein [K10010; EC 7.4.2.1]
* MNQ99_08220: amino acid ABC transporter permease [K17077]
* MNQ99_08210: amino acid ABC transporter ATP-binding protein [K23060; EC 7.4.2.1]
* MNQ99_01455: ABC transporter substrate-binding protein [K01999]
* MNQ99_02940: ABC transporter substrate-binding protein [K01999]
* MNQ99_07250: substrate-binding domain-containing protein [K01999]
* MNQ99_13975: ABC transporter substrate-binding protein [K01999]
* MNQ99_18685: ABC transporter substrate-binding protein [K01999]
* MNQ99_02925: branched-chain amino acid ABC transporter permease [K01997]
* MNQ99_07265: branched-chain amino acid ABC transporter permease [K01997]
* MNQ99_13945: branched-chain amino acid ABC transporter permease [K01997]
* MNQ99_18680: branched-chain amino acid ABC transporter permease [K01997]
* MNQ99_02920: branched-chain amino acid ABC transporter permease [K01998]
* MNQ99_07270: branched-chain amino acid ABC transporter permease [K01998]
* MNQ99_13950: branched-chain amino acid ABC transporter permease [K01998]
* MNQ99_18675: ATP-binding cassette domain-containing protein [K01995, K01998]
* MNQ99_02935: ABC transporter ATP-binding protein [K01995]
* MNQ99_07255: ABC transporter ATP-binding protein [K01995]
* MNQ99_13955: ABC transporter ATP-binding protein [K01995]
* MNQ99_01465: ATP-binding cassette domain-containing protein [K01996]
* MNQ99_02930: ABC transporter ATP-binding protein [K01996]
* MNQ99_07260: ABC transporter ATP-binding protein [K01996]
* MNQ99_13960: ABC transporter ATP-binding protein [K01996]
* MNQ99_18670: ATP-binding cassette domain-containing protein [K01996]
* MNQ99_06640: MetQ/NlpA family ABC transporter substrate-binding protein [K02073]
* MNQ99_06645: ABC transporter permease [K02072]
* MNQ99_06650: ATP-binding cassette domain-containing protein [K02071]
* MNQ99_08050: ABC transporter ATP-binding protein [K10823, K15583]
* MNQ99_06340: ABC transporter family substrate-binding protein [K13889]
* MNQ99_06345: ABC transporter permease [K13890]
* MNQ99_06350: ABC transporter permease [K13891]
* MNQ99_03545: ABC transporter substrate-binding protein [K25286]
* MNQ99_03630: iron chelate uptake ABC transporter family permease subunit [K23186]
* MNQ99_03635: iron chelate uptake ABC transporter family permease subunit [K23187]
* MNQ99_03640: ABC transporter ATP-binding protein [K23188; EC 7.2.2.17, 7.2.2.-]
* MNQ99_07425: metal ABC transporter substrate-binding protein [K11601]
* MNQ99_07415: metal ABC transporter permease [K11602]
* MNQ99_07420: metal ABC transporter ATP-binding protein [K11603; EC 7.2.2.5]
* MNQ99_02565: biotin transporter BioY [K03523]
* MNQ99_17220: biotin transporter BioY [K03523]
* MNQ99_18905: biotin transporter BioY [K03523]
* MNQ99_18900: energy-coupling factor transporter transmembrane protein EcfT [K16783]
* MNQ99_18895: energy-coupling factor ABC transporter ATP-binding protein [K16784; EC 7.6.2.-]
* MNQ99_01290: energy-coupling factor transporter transmembrane protein EcfT [K16785]
* MNQ99_03885: energy-coupling factor transporter transmembrane protein EcfT [K16785]
* MNQ99_08405: ABC transporter permease [K09692]
* MNQ99_08985: ABC transporter permease [K09692]
* MNQ99_08410: ATP-binding cassette domain-containing protein [K09693; EC 7.5.2.4]
* MNQ99_08990: ABC transporter ATP-binding protein [K09693; EC 7.5.2.4]
* MNQ99_14120: ABC transporter permease [K09694]
* MNQ99_14125: ABC transporter permease [K09694]
* MNQ99_14130: ATP-binding cassette domain-containing protein [K09695]
* MNQ99_01145: ABC transporter permease [K09813]
* MNQ99_01140: ABC transporter ATP-binding protein [K09814; EC 7.6.2.-]
* MNQ99_08170: ATP-binding cassette domain-containing protein [K09814; EC 7.6.2.-]
* ftsX (MNQ99_07300): permease-like cell division protein FtsX [K09811]
* ftsE (MNQ99_07295): cell division ATP-binding protein FtsE [K09812]
* MNQ99_02510: ABC transporter ATP-binding protein/permease [K18887]
* MNQ99_02515: ABC transporter ATP-binding protein/permease [K18888]
* cydD (MNQ99_11755): thiol reductant ABC exporter subunit CydD [K16014]
